Organism: Paenisporosarcina antarctica. Proteins placed by automatic annotation (unreviewed entries).

Sub-pathway: 7,8-dihydroneopterin triphosphate from GTP
Step 1 of 1: GTP cyclohydrolase I (EC 3.5.4.16). Genes: folE (E2636_09450, A0A4P6ZXZ2)
  GTP + H2O = 7,8-dihydroneopterin 3'-triphosphate + formate + H(+) [RHEA:17473]

Pathway: 7,8-dihydroneopterin triphosphate biosynthesis (cofactor biosynthesis) in Paenisporosarcina antarctica.
